DTTP biosynthesis in Photorhabdus thracensis

Class: Pyrimidine metabolism. Proteins placed by automatic annotation (unreviewed entries).

Member: thymidylate synthase (EC 2.1.1.45). Genes: thyA (VY86_04785, A0A0F7LL57)
  dUMP + (6R)-5,10-methylene-5,6,7,8-tetrahydrofolate = 7,8-dihydrofolate + dTMP [RHEA:12104]
